Organism: Solanum tuberosum
Source: MapMan bin assignment (Mercator4 v7, UniTato)

MAP3K-RAF/subgroup-B protein activities (22):
- Soltu.DM.01G019500
- Soltu.DM.01G037300
- Soltu.DM.02G003550
- Soltu.DM.02G011420
- Soltu.DM.02G015930
- Soltu.DM.03G033560
- Soltu.DM.04G031090
- Soltu.DM.06G024920
- Soltu.DM.07G002080
- Soltu.DM.07G002550
- Soltu.DM.07G020920
- Soltu.DM.07G028620
- Soltu.DM.08G004300
- Soltu.DM.08G013420
- Soltu.DM.08G027110
- Soltu.DM.09G004230
- Soltu.DM.09G018320
- Soltu.DM.09G028480
- Soltu.DM.10G022040
- Soltu.DM.10G024780
- Soltu.DM.12G001700
- Soltu.DM.12G029800

MAP3K-RAF/subgroup-A protein activities (12):
Soltu.DM.01G024480 Soltu.DM.01G038590 Soltu.DM.01G043680 Soltu.DM.02G008250 Soltu.DM.02G029270 Soltu.DM.04G025590 Soltu.DM.04G034320 Soltu.DM.07G018660 Soltu.DM.07G018680 Soltu.DM.11G007990 Soltu.DM.11G014940 Soltu.DM.12G005570

2 (5):
Soltu.DM.03G019540, Soltu.DM.03G023940, Soltu.DM.03G033980, Soltu.DM.03G037580, Soltu.DM.12G025970

1 (17):
Soltu.DM.02G024700 Soltu.DM.12G019640 Soltu.DM.04G002710 Soltu.DM.11G025980 Soltu.DM.08G028240 Soltu.DM.06G005160 Soltu.DM.10G003160 Soltu.DM.12G011730 Soltu.DM.01G023820 Soltu.DM.05G019600 Soltu.DM.07G022020 Soltu.DM.06G024930 Soltu.DM.04G035830 Soltu.DM.08G006040 Soltu.DM.05G004980 Soltu.DM.01G034030 Soltu.DM.07G023200

9 (7):
Soltu.DM.12G019640, Soltu.DM.08G006040, Soltu.DM.03G018050, Soltu.DM.06G013240, Soltu.DM.03G037580, Soltu.DM.08G027940, Soltu.DM.06G005160

7 (14):
Soltu.DM.01G035290, Soltu.DM.01G037090, Soltu.DM.02G032120, Soltu.DM.03G025710, Soltu.DM.05G017710, Soltu.DM.06G026930, Soltu.DM.06G032780, Soltu.DM.07G016020, Soltu.DM.07G026950, Soltu.DM.08G029910, Soltu.DM.09G010450, Soltu.DM.09G024320, Soltu.DM.10G004950, Soltu.DM.10G027890

8 (8):
- Soltu.DM.02G032970
- Soltu.DM.03G032010
- Soltu.DM.05G000960
- Soltu.DM.06G014720
- Soltu.DM.06G024430
- Soltu.DM.07G024090
- Soltu.DM.08G005170
- Soltu.DM.08G029960

6 (39):
Soltu.DM.04G026520, Soltu.DM.03G028160, Soltu.DM.03G002040, Soltu.DM.09G010700, Soltu.DM.12G026470, Soltu.DM.05G008400, Soltu.DM.06G026540, LOC102603599, Soltu.DM.01G051440, Soltu.DM.01G010010, Soltu.DM.09G024850, Soltu.DM.03G001030, Soltu.DM.02G023260, Soltu.DM.02G005430, Soltu.DM.11G000920, Soltu.DM.12G019760, Soltu.DM.12G011880, Soltu.DM.07G021890, Soltu.DM.07G013660, Soltu.DM.12G005040, Soltu.DM.03G028290, Soltu.DM.10G010880, Soltu.DM.02G017560, Soltu.DM.08G006070, Soltu.DM.02G033430,
Soltu.DM.07G013520, Soltu.DM.02G025480, Soltu.DM.02G014810, Soltu.DM.05G000110, Sotub12g008650, Soltu.DM.04G009110, Soltu.DM.05G015520, Soltu.DM.12G016630, Soltu.DM.10G006710, Soltu.DM.03G036570, LOC102603260, Soltu.DM.12G026440, Soltu.DM.10G017760, Soltu.DM.12G026410

3 (12):
Soltu.DM.07G017220, Soltu.DM.01G042220, Soltu.DM.07G017200, Soltu.DM.02G028730, Soltu.DM.02G028740, Soltu.DM.07G026500, Soltu.DM.02G008110, Soltu.DM.07G017190, Soltu.DM.02G028720, Soltu.DM.05G018350, Soltu.DM.07G017180, Soltu.DM.07G017210

MapMan bin: Multi-process regulation > MAP kinase cascade signalling
Identifier: 27.14
Parent bin: Multi-process regulation
Child terms with annotated genes: Multi-process regulation > MAP kinase cascade signalling > MAP3K-RAF/subgroup-B protein kinase activities (22); Multi-process regulation > MAP kinase cascade signalling > MAP3K-RAF/subgroup-A protein kinase activities (12); 27 > 14 > 2 (5); 27 > 14 > 1 (17); 27 > 14 > 9 (7); 27 > 14 > 7 (14); 27 > 14 > 8 (8); 27 > 14 > 6 (39); 27 > 14 > 3 (12)
